Clusters of the STRING functional association network
Organism: Dictyostelium discoideum

Mixed, incl. Fanconi anaemia nuclear complex, and Cysteine-rich secretory protein family: DDB0188663, DDB0219375, DDB0219253, DDB0187430, DDB0218889, DDB0186243, DDB0185942, DDB0215650, DDB0204295, DDB0218288, DDB0205975, DDB0217986, DDB0217527, DDB0203031, DDB_G0272364, Gnt9, psiB, psiE, DDB0189441, DDB0167750
Mixed, incl. Cysteine-rich secretory protein family, and Domain in bacterial beta-glucosidases other glycosidases, glycosyltransferases, proteases, amidases, yeast adhesins, and bacterial toxins.: DDB0188663, DDB0219375, DDB0219253, DDB0186243, DDB0204295, DDB0218288, DDB0217986, DDB0217527, DDB0203031, DDB_G0272364, Gnt9, psiB, psiE, DDB0189441, DDB0167750
Mixed, incl. Cysteine-rich secretory protein family, and Domain in bacterial beta-glucosidases other glycosidases, glycosyltransferases, proteases, amidases, yeast adhesins, and bacterial toxins.: DDB0219375, DDB0186243, DDB0218288, DDB0217986, DDB0217527, DDB0203031, Gnt9, psiB, psiE, DDB0189441
Domain in bacterial beta-glucosidases other glycosidases, glycosyltransferases, proteases, amidases, yeast adhesins, and bacterial toxins., and Xylosyltransferase: DDB0217527, DDB0203031, Gnt9, psiB, psiE
CD28 dependent Vav1 pathway, and Regulation of establishment of cell polarity: rac1A, rac1B, racB, pakC, pakB
PA14 domain, and Low-density lipoprotein (LDL) receptor class A repeat: psiC, DDB_G0293832, psiD, psiJ, DDB0168042, psiS, DDB0168498
Mixed, incl. Rab-GAP-TBC domain, and Nucleotidyltransferase domain: tmem14A, DDB_G0292186, DDB_G0293934, DDB0191797, DDB0189003, DDB0188794, DDB0188268, DDB0188220, DDB0187927, DDB_G0288089, tmem164, DDB0187467, DDB0218773, DDB0186492, DDB0204848, DDB0205577, DDB_G0280955, DDB0205476, DDB0205447, DDB_G0278267, DDB_G0278601, Tmem115, DDB_G0277967, pth2, DDB_G0276689, cblA-1, DDB0190727, DDB_G0268864, DDB0189961, DDB0216614, DDB0189827, DDB_G0268328, mcfT, Tmem14B, DDB0169527, DDB0167429, DDB0169096, fam91, DDB0168581
Mixed, incl. Rab-GAP-TBC domain, and TMEM14 family: tmem14A, DDB0191797, DDB0188794, DDB0188268, DDB0188220, DDB0187927, DDB_G0288089, tmem164, DDB0204848, DDB_G0280955, DDB0205447, DDB_G0278601, DDB_G0277967, pth2, DDB_G0276689, DDB0216614, DDB0189827, DDB_G0268328, Tmem14B, DDB0169527, fam91, DDB0168581
Mixed, incl. Rab-GAP-TBC domain, and TMEM14 family: tmem14A, DDB0188268, DDB0187927, DDB_G0288089, tmem164, DDB0204848, DDB_G0280955, DDB0205447, DDB_G0278601, DDB_G0277967, pth2, DDB0216614, DDB0189827, Tmem14B, fam91, DDB0168581
Mixed, incl. TMEM14 family, and Rab-GAP-TBC domain: tmem14A, DDB0188268, DDB0187927, tmem164, DDB_G0278601, DDB_G0277967, pth2, DDB0216614, DDB0189827, Tmem14B, fam91
Rab-GAP-TBC domain, and WD repeat: DDB0188268, DDB0187927, DDB_G0278601, DDB_G0277967, DDB0216614, fam91
TMEM14 family, and TMEM164 family: tmem14A, tmem164, pth2, DDB0189827, Tmem14B
Nucleotidyltransferase domain, and GCF, C-terminal: DDB_G0288089, DDB0204848, DDB_G0280955, DDB0205447, DDB0168581
Mixed, incl. phosphatidylinositol-3-phosphate binding, and Other interleukin signaling: DDB0191797, DDB0188794, DDB0188220, DDB_G0276689, DDB_G0268328, DDB0169527
Mixed, incl. NDT80 DNA-binding domain, and TatD related DNase: DDB_G0292186, DDB_G0293934, DDB0189003, DDB0187467, DDB0218773, DDB0186492, DDB0205577, DDB0205476, DDB_G0278267, Tmem115, cblA-1, DDB0190727, DDB_G0268864, DDB0189961, mcfT, DDB0167429, DDB0169096
Mixed, incl. Phosphoprotein binding, and Dicarboxylic acid transmembrane transporter activity: DDB_G0278267, Tmem115, cblA-1, DDB0190727, DDB_G0268864, DDB0189961, mcfT
Mixed, incl. TatD related DNase, and N-glycan fucosylation: DDB0187467, DDB0218773, DDB0186492, DDB0205577, DDB0205476, DDB0167429, DDB0169096
Mixed, incl. 7-methylguanosine RNA capping, and Alpha-ketoglutarate-dependent dioxygenase AlkB-like superfamily: DDB0192020, DDB0184554, DDB0184405, DDB0188303, DDB0188046, DDB0187987, DDB_G0288527, DDB0187972, DDB0230204, alkB, DDB0186444, etfrf1, DDB0185939, sgmC, DDB0215276, DDB0205479, DDB0202579, DDB_G0275203, DDB0217496, DDB_G0272456, DDB_G0270194, DDB0216682, DDB0190270, DDB0189672, sgmD, DDB0189490, DDB0189451, DDB_G0275467, DDB_G0275081, DDB0167522, DDB0169400
Mixed, incl. 7-methylguanosine RNA capping, and Alpha-ketoglutarate-dependent dioxygenase AlkB-like superfamily: DDB0192020, DDB0184405, DDB0188303, DDB0188046, DDB0187987, DDB_G0288527, DDB0187972, DDB0230204, alkB, etfrf1, DDB0185939, DDB0205479, DDB0202579, DDB_G0275203, DDB0217496, DDB_G0270194, DDB0216682, DDB0190270, DDB0189672, DDB_G0275467, DDB_G0275081, DDB0169400
Mixed, incl. 7-methylguanosine RNA capping, and Alpha-ketoglutarate-dependent dioxygenase AlkB-like superfamily: DDB0192020, DDB0184405, DDB0188303, DDB0188046, DDB0187987, DDB_G0288527, DDB0187972, alkB, DDB0205479, DDB_G0275203, DDB0217496, DDB0216682, DDB0189672
Alpha-ketoglutarate-dependent dioxygenase AlkB-like superfamily, and tRNA (uracil) methyltransferase activity: DDB0192020, DDB0184405, DDB_G0288527, DDB0187972, alkB
Small GTPase Rho, and Mss4/translationally controlled tumour-associated TCTP: rabif, arfA, RacP, racO, gefS, racI, racG
7-methylguanosine RNA capping, and rRNA (adenine) methyltransferase activity: DDB0188303, DDB0188046, DDB0187987, DDB0205479, DDB_G0275203, DDB0189672
RutC-like superfamily, and Class I glutamine amidotransferase-like: DDB0202579, DDB_G0270194, DDB0190270, DDB_G0275081, DDB0169400
Mixed, incl. Sphingomyelin catabolic process, and Regulation of alternative mRNA splicing, via spliceosome: DDB0184554, DDB0186444, sgmC, DDB0215276, sgmD, DDB0167522
Mixed, incl. NudC family, and CLASP N terminal: DDB_G0291942, DDB_G0291890, DDB_G0291301, nudc, DDB0206443, DDB_G0280205, DDB_G0280133, DDB0204509, DDB0216845, CLASP, lis1
NudC family, and MTOX family: DDB_G0291942, DDB_G0291890, DDB_G0291301, nudc, lis1
Sexual reproduction, and Leucine-rich repeat, cysteine-containing subtype: DDB_G0276035, DDB_G0270718, DDB0192080, DDB0219778, DDB0191747, DDB0183884, DDB0216053, DDB0189220, DDB0189110, DDB0189008, DDB0219515, DDB0188701, DDB0219514, DDB0188550, DDB_G0288815, DDB_G0288813, DDB0187730, DDB0187593, DDB0219211, DDB0187318, DDB0187170, DDB_G0286867, DDB0187019, DDB_G0285045, DDB0186098, DDB0218617, DDB0185540, DDB0204937, DDB0204081, DDB0204079, DDB0215220, DDB0206285, DDB0205517, DDB0218063, DDB0204456, DDB0204455, DDB0215189, DDB_G0277109, DDB0167997, DDB_G0272805, DDB0203000, DDB0217393, DDB0203006, DDB_G0273043, DDB0201987, DDB0216743, DDB0169362, DDB0167853, DDB0168833, DDB0167208, DDB0167472
Sexual reproduction, and Leucine-rich repeat, cysteine-containing subtype: DDB_G0276035, DDB_G0270718, DDB0192080, DDB0219778, DDB0191747, DDB0183884, DDB0216053, DDB0189220, DDB0189110, DDB0189008, DDB0219515, DDB0188701, DDB0219514, DDB0188550, DDB_G0288815, DDB_G0288813, DDB0187730, DDB0187593, DDB0219211, DDB0187318, DDB0187170, DDB_G0286867, DDB0187019, DDB_G0285045, DDB0186098, DDB0218617, DDB0185540, DDB0204937, DDB0204081, DDB0204079, DDB0215220, DDB0206285, DDB0205517, DDB0218063, DDB0204456, DDB0204455, DDB0215189, DDB_G0277109, DDB0217393, DDB_G0273043, DDB0201987, DDB0216743, DDB0169362, DDB0168833, DDB0167208, DDB0167472
Sexual reproduction, and Leucine-rich repeat, cysteine-containing subtype: DDB_G0276035, DDB_G0270718, DDB0219778, DDB0191747, DDB0183884, DDB0216053, DDB0189220, DDB0189110, DDB0189008, DDB0219515, DDB0188701, DDB0219514, DDB0188550, DDB_G0288815, DDB_G0288813, DDB0187730, DDB0187593, DDB0219211, DDB0187318, DDB_G0286867, DDB0187019, DDB_G0285045, DDB0218617, DDB0204937, DDB0204081, DDB0204079, DDB0215220, DDB0206285, DDB0205517, DDB0218063, DDB0204456, DDB0204455, DDB0215189, DDB_G0277109, DDB_G0273043, DDB0201987, DDB0216743, DDB0169362, DDB0168833, DDB0167208, DDB0167472
Leucine-rich repeat, cysteine-containing subtype, and Sexual reproduction: DDB_G0276035, DDB_G0270718, DDB0219778, DDB0191747, DDB0183884, DDB0216053, DDB0189008, DDB0219515, DDB0188701, DDB0219514, DDB0188550, DDB_G0288815, DDB0187730, DDB0187593, DDB0219211, DDB0187318, DDB0187019, DDB_G0285045, DDB0218617, DDB0204081, DDB0204079, DDB0215220, DDB0206285, DDB0205517, DDB0218063, DDB0204456, DDB0204455, DDB0215189, DDB_G0277109, DDB_G0273043, DDB0201987, DDB0216743, DDB0169362, DDB0168833, DDB0167208, DDB0167472
Sexual reproduction, and Leucine-rich repeat, cysteine-containing subtype: DDB_G0270718, DDB0219778, DDB0191747, DDB0183884, DDB0216053, DDB0189008, DDB0219515, DDB0188701, DDB0219514, DDB0188550, DDB_G0288815, DDB0187730, DDB0187593, DDB0219211, DDB0187318, DDB0187019, DDB_G0285045, DDB0218617, DDB0204081, DDB0215220, DDB0206285, DDB0218063, DDB0215189, DDB_G0277109, DDB_G0273043, DDB0201987, DDB0216743, DDB0169362, DDB0168833, DDB0167208, DDB0167472
Leucine-rich repeat, cysteine-containing subtype, and Sexual reproduction: DDB_G0270718, DDB0219778, DDB0191747, DDB0183884, DDB0189008, DDB0219515, DDB0188701, DDB0219514, DDB0188550, DDB0187593, DDB0219211, DDB0187318, DDB0187019, DDB_G0285045, DDB0218617, DDB0204081, DDB0206285, DDB0218063, DDB_G0277109, DDB_G0273043, DDB0201987, DDB0216743, DDB0169362, DDB0168833, DDB0167208, DDB0167472
Leucine-rich repeat, cysteine-containing subtype, and Sexual reproduction: DDB_G0270718, DDB0219778, DDB0191747, DDB0183884, DDB0189008, DDB0188550, DDB0187593, DDB0219211, DDB0187019, DDB_G0285045, DDB0218617, DDB0204081, DDB0206285, DDB0218063, DDB_G0277109, DDB_G0273043, DDB0201987, DDB0169362, DDB0168833, DDB0167208, DDB0167472
Mixed, incl. Leucine-rich repeat, cysteine-containing subtype, and Zinc-finger domain of monoamine-oxidase A repressor R1: DDB_G0270718, DDB0219778, DDB0191747, DDB0189008, DDB0188550, DDB0187593, DDB0219211, DDB0187019, DDB0218617, DDB0206285, DDB0218063, DDB_G0277109, DDB0201987, DDB0169362, DDB0168833, DDB0167208
Mixed, incl. Leucine-rich repeat, cysteine-containing subtype, and Zinc-finger domain of monoamine-oxidase A repressor R1: DDB_G0270718, DDB0189008, DDB0219211, DDB0187019, DDB0218617, DDB0218063, DDB0201987, DDB0169362, DDB0168833, DDB0167208
Mixed, incl. Zinc-finger domain of monoamine-oxidase A repressor R1, and Zinc finger, RING-type, conserved site: DDB0219211, DDB0218063, DDB0201987, DDB0169362, DDB0167208
Peroxiredoxin, AhpC-type, and Glycosyltransferase activity: DDB_G0279949, DDB_G0285273, memo1, DDB0205625, DDB_G0279973, DDB0202483, DDB0190229, DDB0190131, DDB_G0269260, DDB_G0268192
Alkyl hydroperoxide reductase subunit C/ Thiol specific antioxidant, and Glycosyltransferase activity: memo1, DDB0205625, DDB_G0279973, DDB0202483, DDB0190229
Mixed, incl. Rho GTPase-activating protein domain, and Sugar transporter, conserved site: DDB_G0270778, DDB_G0278059, DDB0184029, gacL, gacX, DDB0187674, sun2, gacK, DDB0186539, XacC, DDB0185589, DDB0185494, gacR, DDB0205468, DDB0205431, DDB_G0277313, gacI, gacU, DDB0203681, DDB0190235, DDB_G0267768, DDB0189525, ctnC, DDB_G0274775
